Inorganic Ion Transport and Metabolism in Corynebacterium phocae M408 89 1
Subsystem of EMBL GEMs Corynebacterium phocae M408 89 1, a genome-scale metabolic model of Corynebacterium phocae M408 89 1. It holds 16 reactions and 6 genes.
The model file names no subsystems; reactions are grouped by the subsystem or pathway that their identifiers have in BiGG, VMH, KEGG or MetaCyc, so a group may be only a fragment of its pathway.

- Enterochelin [periplasm] + H+ [periplasm] -> H+ [cytosol] + Enterochelin [extracellular space]. Enterochelin transport (secretion periplasm), encoded by WP_075732937.1.
- H+ [periplasm] + Potassium [periplasm] -> H+ [cytosol] + Potassium [cytosol]. Potassium transport in via proton symport (periplasm), encoded by WP_075735235.1.
- Ammonium [periplasm] <-> Ammonium [cytosol]. Ammonia reversible transport (periplasm), spontaneous (no gene).
- O2 [periplasm] <-> O2 [cytosol]. O2 transport via diffusion (periplasm), spontaneous (no gene).
- H+ [periplasm] + Phosphate [periplasm] <-> H+ [cytosol] + Phosphate [cytosol]. Phosphate reversible transport via symport (periplasm), no gene assigned.
- Co2+ [cytosol] + H+ [periplasm] -> H+ [cytosol] + Co2+ [periplasm]. Cobalt (Co+2) transport out via proton antiport (periplasm), encoded by WP_075736612.1.
- Co2+ [periplasm] -> Co2+ [cytosol]. Cobalt transport in via permease (no H+), no gene assigned.
- ATP [cytosol] + H2O [cytosol] + Fe2+ [periplasm] -> ADP [cytosol] + Fe2+ [cytosol] + H+ [cytosol] + Phosphate [cytosol]. Iron (II) transport via ABC system (periplasm), encoded by WP_075733170.1 or WP_075734050.1.
- Fe2+ [cytosol] + H+ [periplasm] -> H+ [cytosol] + Fe2+ [periplasm]. Iron (Fe+2) transport out via proton antiport (periplasm), encoded by WP_075736612.1.
- 4 Fe2+ + 4 H+ + O2 -> 4 Fe3+ + 2 H2O in the periplasm. Ferroxidase (EC 1.16.3.1), encoded by WP_075734952.1.
- Mn2+ [cytosol] + H+ [periplasm] -> H+ [cytosol] + Mn2+ [periplasm]. Manganese (Mn+2) transport out via proton antiport (periplasm), encoded by WP_075736612.1.
- Mn2+ [periplasm] -> Mn2+ [cytosol]. Manganese transport in via permease (no H+), no gene assigned.
- Nickel [cytosol] + H+ [periplasm] -> H+ [cytosol] + Nickel [periplasm]. Nickle (Ni+2) transport out via proton antiport (periplasm), encoded by WP_075736612.1.
- Nickel [periplasm] -> Nickel [cytosol]. Nickel (+2) transport in via permease (no H+), no gene assigned.
- Zinc [cytosol] + H+ [periplasm] -> H+ [cytosol] + Zinc [periplasm]. Zinc (Zn+2) transport out via proton antiport (periplasm), encoded by WP_075736612.1.
- Zinc [periplasm] -> Zinc [cytosol]. Zinc transport in via permease (no H+), no gene assigned.